UDP-N-acetyl-alpha-D-glucosamine biosynthesis in Insolitispirillum peregrinum

Class: Nucleotide-sugar biosynthesis. Proteins placed by automatic annotation (unreviewed entries).

Sub-pathway: UDP-N-acetyl-alpha-D-glucosamine from N-acetyl-alpha-D-glucosamine 1-phosphate
Step 1 of 1: UDP-N-acetylglucosamine diphosphorylase (EC 2.7.7.23); glucosamine-1-phosphate N-acetyltransferase (EC 2.3.1.157). Genes: glmU (SAMN05421779_105140, A0A1N7NIA2)
  N-acetyl-alpha-D-glucosamine 1-phosphate + UTP + H(+) = UDP-N-acetyl-alpha-D-glucosamine + diphosphate [RHEA:13509]
  alpha-D-glucosamine 1-phosphate + acetyl-CoA = N-acetyl-alpha-D-glucosamine 1-phosphate + CoA + H(+) [RHEA:13725]
